Glycerophospholipid metabolism in Enorma shizhengliae

Class: Membrane lipid metabolism. Proteins placed by automatic annotation (unreviewed entries).

Member: glycerol-3-phosphate dehydrogenase [NAD(P)(+)] (EC 1.1.1.94); glycerol-3-phosphate dehydrogenase (NAD(+)) (EC 1.1.1.8). Genes: gpsA (GJE22_07545, A0A7K0G9V6)
  sn-glycerol 3-phosphate + NAD(+) = dihydroxyacetone phosphate + NADH + H(+) [RHEA:11092]
  sn-glycerol 3-phosphate + NADP(+) = dihydroxyacetone phosphate + NADPH + H(+) [RHEA:11096]
